# Solute transport > channels > MCU calcium uniporter complex > regulator component MICU

Organism: Glycine max
Source: MapMan bin assignment (PLAZA 5.0)

Genes assigned to this bin (5):
LOC100776910 LOC100806575 LOC100808456 Glyma.17G107000 LOC100786375

Identifier: 24.3.15.2
Parent bin: Solute transport > channels > MCU calcium uniporter complex
